# Citrate cycle (TCA cycle) - Pyruvatibacter mobilis
KEGG pathway pmob00020
Organism: Pyruvatibacter mobilis (Prokaryotes > Bacteria > Alphaproteobacteria > Pyruvatibacter)
Derived from the reference map by orthology, which does not show that the pathway is active here.
Class: Metabolism > Carbohydrate metabolism

The citrate cycle (TCA cycle, Krebs cycle) is an important aerobic pathway for the final steps of the oxidation of carbohydrates and fatty acids. The cycle starts with acetyl-CoA, the activated form of acetate, derived from glycolysis and pyruvate oxidation for carbohydrates and from beta oxidation of fatty acids. The two-carbon acetyl group in acetyl-CoA is transferred to the four-carbon compound of oxaloacetate to form the six-carbon compound of citrate. In a series of reactions two carbons in citrate are oxidized to CO2 and the reaction pathway supplies NADH for use in the oxidative phosphorylation and other metabolic processes. The pathway also supplies important precursor metabolites including 2-oxoglutarate. At the end of the cycle the remaining four-carbon part is transformed back to oxaloacetate. According to the genome sequence data, many organisms seem to lack genes for the full cycle, but contain genes for specific segments.

Citrate cycle (TCA cycle, Krebs cycle) (module M00009, complete in this genome)
1) Acetyl-CoA + Oxaloacetate <=> Citrate. Citrate + CoA <=> Acetyl-CoA + H2O + Oxaloacetate (R00351, EC 2.3.3.1). Catalysed by citrate synthase: gltA (HG718_07525).
2) Citrate <=> Isocitrate. Citrate <=> cis-Aconitate + H2O (R01325, EC 4.2.1.3). Catalysed by aconitate hydratase: acnA (HG718_14580). Then: Isocitrate <=> cis-Aconitate + H2O (R01900, EC 4.2.1.3). Catalysed by aconitate hydratase: acnA. Alternatively: Citrate <=> Isocitrate (R01324, EC 4.2.1.3). Catalysed by aconitate hydratase: acnA.
3) Isocitrate => 2-Oxoglutarate. Isocitrate + NADP+ <=> Oxalosuccinate + NADPH + H+ (R01899, EC 1.1.1.42). Catalysed by isocitrate dehydrogenase: HG718_04130, HG718_15455. Then: Oxalosuccinate <=> 2-Oxoglutarate + CO2 (R00268, EC 1.1.1.42). Catalysed by isocitrate dehydrogenase: HG718_04130, HG718_15455. Alternatively: Isocitrate + NADP+ <=> 2-Oxoglutarate + CO2 + NADPH + H+ (R00267, EC 1.1.1.42). Catalysed by isocitrate dehydrogenase: HG718_04130, HG718_15455.
4) 2-Oxoglutarate + Enzyme N6-(lipoyl)lysine => [Dihydrolipoyllysine-residue succinyltransferase] S-succinyldihydrolipoyllysine. 2-Oxoglutarate + Thiamin diphosphate <=> 3-Carboxy-1-hydroxypropyl-ThPP + CO2 (R00621, EC 1.2.4.2). Catalysed by 2-oxoglutarate dehydrogenase E1 component: HG718_14895. Then: 3-Carboxy-1-hydroxypropyl-ThPP + Enzyme N6-(lipoyl)lysine <=> [Dihydrolipoyllysine-residue succinyltransferase] S-succinyldihydrolipoyllysine + Thiamin diphosphate (R03316, EC 1.2.4.2). Catalysed by 2-oxoglutarate dehydrogenase E1 component: HG718_14895. Alternatively: 2-Oxoglutarate + Enzyme N6-(lipoyl)lysine <=> [Dihydrolipoyllysine-residue succinyltransferase] S-succinyldihydrolipoyllysine + CO2 (R01700, EC 1.2.4.2). Catalysed by 2-oxoglutarate dehydrogenase E1 component: HG718_14895.
5) [Dihydrolipoyllysine-residue succinyltransferase] S-succinyldihydrolipoyllysine <=> Succinyl-CoA + Enzyme N6-(dihydrolipoyl)lysine. Succinyl-CoA + Enzyme N6-(dihydrolipoyl)lysine <=> CoA + [Dihydrolipoyllysine-residue succinyltransferase] S-succinyldihydrolipoyllysine (R02570, EC 2.3.1.61). Catalysed by 2-oxoglutarate dehydrogenase E2 component (dihydrolipoamide succinyltransferase): odhB (HG718_14900).
6) Enzyme N6-(dihydrolipoyl)lysine <=> Enzyme N6-(lipoyl)lysine. Enzyme N6-(dihydrolipoyl)lysine + NAD+ <=> Enzyme N6-(lipoyl)lysine + NADH + H+ (R07618, EC 1.8.1.4). Catalysed by dihydrolipoyl dehydrogenase: lpdA (HG718_07325), HG718_14910.
7) Succinyl-CoA <=> Succinate. ATP + Succinate + CoA <=> ADP + Orthophosphate + Succinyl-CoA (R00405, EC 6.2.1.5). Catalysed by succinyl-CoA synthetase alpha subunit: sucD (HG718_14890); succinyl-CoA synthetase beta subunit: sucC (HG718_14885).
8) Succinate <=> Fumarate. Quinone + Succinate <=> Hydroquinone + Fumarate (R02164, EC 1.3.5.1). Catalysed by succinate dehydrogenase flavoprotein subunit: HG718_14805; succinate dehydrogenase iron-sulfur subunit: HG718_14810; succinate dehydrogenase cytochrome b subunit: sdhC (HG718_14795); succinate dehydrogenase membrane anchor subunit: sdhD (HG718_14800).
9) Fumarate <=> (S)-Malate. (S)-Malate <=> Fumarate + H2O (R01082, EC 4.2.1.2). Catalysed by fumarate hydratase, class II: fumC (HG718_03355).
10) (S)-Malate <=> Oxaloacetate. (S)-Malate + NAD+ <=> Oxaloacetate + NADH + H+ (R00342, EC 1.1.1.37). Catalysed by malate dehydrogenase: mdh (HG718_14875).

Pyruvate oxidation, pyruvate => acetyl-CoA (module M00307, complete in this genome)
1) Pyruvate + Thiamin diphosphate => 2-(alpha-Hydroxyethyl)thiamine diphosphate. Pyruvate + Thiamin diphosphate <=> 2-(alpha-Hydroxyethyl)thiamine diphosphate + CO2 (R00014, EC 1.2.4.1). Catalysed by pyruvate dehydrogenase E1 component subunit alpha: pdhA (HG718_07345); pyruvate dehydrogenase E1 component subunit beta: HG718_07340.
2) 2-(alpha-Hydroxyethyl)thiamine diphosphate + Enzyme N6-(lipoyl)lysine <=> [Dihydrolipoyllysine-residue acetyltransferase] S-acetyldihydrolipoyllysine + Thiamin diphosphate (R03270, EC 1.2.4.1). Catalysed by pyruvate dehydrogenase E1 component subunit alpha: pdhA; pyruvate dehydrogenase E1 component subunit beta: HG718_07340.
3) [Dihydrolipoyllysine-residue acetyltransferase] S-acetyldihydrolipoyllysine <=> Acetyl-CoA + Enzyme N6-(dihydrolipoyl)lysine. Acetyl-CoA + Enzyme N6-(dihydrolipoyl)lysine <=> CoA + [Dihydrolipoyllysine-residue acetyltransferase] S-acetyldihydrolipoyllysine (R02569, EC 2.3.1.12). Catalysed by pyruvate dehydrogenase E2 component (dihydrolipoyllysine-residue acetyltransferase): HG718_07330.
Alternative to steps 1-3: Pyruvate => Acetyl-CoA. Pyruvate + CoA + NAD+ <=> Acetyl-CoA + CO2 + NADH + H+ (R00209, EC 1.2.1.104). Catalysed by pyruvate dehydrogenase E1 component subunit alpha: pdhA; pyruvate dehydrogenase E1 component subunit beta: HG718_07340; dihydrolipoyl dehydrogenase: lpdA, HG718_14910; pyruvate dehydrogenase E2 component (dihydrolipoyllysine-residue acetyltransferase): HG718_07330.
4) Enzyme N6-(dihydrolipoyl)lysine <=> Enzyme N6-(lipoyl)lysine. Reaction R07618 (lpdA, HG718_14910), as in step 6 of module M00009.

Further reactions
Oxaloacetate => Phosphoenolpyruvate. ATP + Oxaloacetate <=> ADP + Phosphoenolpyruvate + CO2 (R00341, EC 4.1.1.49). Catalysed by phosphoenolpyruvate carboxykinase (ATP): HG718_11920.
Pyruvate => Oxaloacetate. ATP + Pyruvate + HCO3- <=> ADP + Orthophosphate + Oxaloacetate (R00344, EC 6.4.1.1). Catalysed by pyruvate carboxylase: HG718_10740.

Modules complete in this genome
Citrate cycle, first carbon oxidation, oxaloacetate => 2-oxoglutarate (M00010)
Citrate cycle, second carbon oxidation, 2-oxoglutarate => oxaloacetate (M00011)
Gluconeogenesis, oxaloacetate => fructose-6P (M00003)
Citrate cycle (TCA cycle, Krebs cycle) (M00009)
Pyruvate oxidation, pyruvate => acetyl-CoA (M00307)
Methylcitrate cycle (M00982)
